Glycine, serine and threonine metabolism - Tupaia chinensis (Chinese tree shrew)
KEGG pathway tup00260
Organism: Tupaia chinensis (Chinese tree shrew) (Eukaryotes > Animals > Mammals > Scandentia)
Genes are placed on KEGG's reference pathway by orthology. The organism may not use every step.
Class: Metabolism > Amino acid metabolism

Serine is derived from 3-phospho-D-glycerate, an intermediate of glycolysis, and glycine is derived from serine. Threonine is an essential amino acid, which animals cannot synthesize. In bacteria and plants, threonine is derived from aspartate.

## Serine biosynthesis, glycerate-3P => serine (module M00020, complete in this genome)
1) 3-Phospho-D-glycerate <=> 3-Phosphonooxypyruvate. 3-Phospho-D-glycerate + NAD+ <=> 3-Phosphonooxypyruvate + NADH + H+ (R01513, EC 1.1.1.95). Catalysed by D-3-phosphoglycerate dehydrogenase / 2-oxoglutarate reductase: PHGDH (102470145).
2) 3-Phosphonooxypyruvate <=> O-Phospho-L-serine. O-Phospho-L-serine + 2-Oxoglutarate <=> 3-Phosphonooxypyruvate + L-Glutamate (R04173, EC 2.6.1.52). Catalysed by phosphoserine aminotransferase: PSAT1 (102501617).
3) O-Phospho-L-serine => L-Serine. O-Phospho-L-serine + H2O <=> L-Serine + Orthophosphate (R00582, EC 3.1.3.3). Catalysed by phosphoserine phosphatase: PSPH (102477687).

## Betaine biosynthesis, choline => betaine (module M00555, complete in this genome)
1) Choline => Betaine aldehyde. Choline + Acceptor <=> Betaine aldehyde + Reduced acceptor (R01025, EC 1.1.99.1). Catalysed by choline dehydrogenase: CHDH (102482117).
2) Betaine aldehyde => Betaine. Betaine aldehyde + NAD+ + H2O <=> Betaine + NADH + 2 H+ (R02565, EC 1.2.1.8). Catalysed by aldehyde dehydrogenase family 7 member A1: ALDH7A1 (102495542). Alternatively: Betaine aldehyde + NADP+ + H2O <=> Betaine + NADPH + 2 H+ (R02566, EC 1.2.1.8). Catalysed by aldehyde dehydrogenase family 7 member A1: ALDH7A1.

## Glycine cleavage system (module M00621, complete in this genome)
1) Glycine + Lipoylprotein <=> [Protein]-S8-aminomethyldihydrolipoyllysine + CO2 (R03425, EC 1.4.4.2). Catalysed by glycine cleavage system P protein (glycine dehydrogenase): GLDC (102489022).
2) [Protein]-S8-aminomethyldihydrolipoyllysine + Tetrahydrofolate <=> Dihydrolipoylprotein + 5,10-Methylenetetrahydrofolate + Ammonia (R04125, EC 2.1.2.10). Catalysed by glycine cleavage system T protein (aminomethyltransferase): AMT (102486635).
3) Dihydrolipoylprotein => Lipoylprotein. Dihydrolipoylprotein + NAD+ <=> Lipoylprotein + NADH + H+ (R03815, EC 1.8.1.4). Catalysed by dihydrolipoyl dehydrogenase: DLD (102470087).
4) From the substrate of step 2: Glycine + Tetrahydrofolate => Ammonia + 5,10-Methylenetetrahydrofolate. Glycine + Tetrahydrofolate + NAD+ <=> 5,10-Methylenetetrahydrofolate + Ammonia + CO2 + NADH + H+ (R01221, EC 1.4.1.27). Catalysed by glycine cleavage system P protein (glycine dehydrogenase): GLDC; dihydrolipoyl dehydrogenase: DLD; glycine cleavage system T protein (aminomethyltransferase): AMT; glycine cleavage system H protein: 102494178, 102501318, 102487286, GCSH (106735306), 102502344, 106733475, 102485290, 102503254.

## Betaine metabolism, animals, betaine => glycine (module M00974, complete in this genome)
1) Betaine => N,N-Dimethylglycine. Betaine + L-Homocysteine <=> N,N-Dimethylglycine + L-Methionine (R02821, EC 2.1.1.5). Catalysed by betaine-homocysteine S-methyltransferase: BHMT (102489167).
2) N,N-Dimethylglycine => Sarcosine. N,N-Dimethylglycine + Tetrahydrofolate + Electron-transferring flavoprotein <=> Sarcosine + 5,10-Methylenetetrahydrofolate + Reduced electron-transferring flavoprotein (R01565, EC 1.5.8.4). Catalysed by dimethylglycine dehydrogenase: DMGDH (102489576).
3) Sarcosine => Glycine. Sarcosine + Tetrahydrofolate + Electron-transferring flavoprotein <=> Glycine + 5,10-Methylenetetrahydrofolate + Reduced electron-transferring flavoprotein (R00611, EC 1.5.8.3). Catalysed by sarcosine dehydrogenase: SARDH (102468288).

## Cysteine biosynthesis, homocysteine + serine => cysteine (module M00338, complete in this genome)
1) L-Serine + L-Homocysteine => L-Cystathionine. L-Serine + L-Homocysteine <=> L-Cystathionine + H2O (R01290, EC 4.2.1.22). Catalysed by cystathionine beta-synthase: CBS (102470867).
2) L-Cystathionine <=> L-Cysteine. L-Cystathionine + H2O <=> L-Cysteine + Ammonia + 2-Oxobutanoate (R01001, EC 4.4.1.1). Catalysed by cystathionine gamma-lyase: CTH (102493127).

## Creatine pathway (module M00047, complete in this genome)
1) L-Arginine => Guanidinoacetate. L-Arginine + Glycine <=> L-Ornithine + Guanidinoacetate (R00565, EC 2.1.4.1). Catalysed by glycine amidinotransferase: GATM (102470318).
2) Guanidinoacetate => Creatine. S-Adenosyl-L-methionine + Guanidinoacetate <=> S-Adenosyl-L-homocysteine + Creatine (R01883, EC 2.1.1.2). Catalysed by guanidinoacetate N-methyltransferase: GAMT (102486225).
3) Creatine => Phosphocreatine. ATP + Creatine <=> ADP + Phosphocreatine (R01881, EC 2.7.3.2). Catalysed by creatine kinase: CKMT2 (102478248), CKB (102501342), CKMT1A (102503060); creatine kinase M-type: CKM (102481039).
4) Phosphocreatine => Creatinine. Phosphocreatine <=> Creatinine + Orthophosphate (R07420). Non-enzymatic.

## Further reactions
  Sarcosine => Glycine. Sarcosine + H2O + Oxygen <=> Glycine + Formaldehyde + Hydrogen peroxide (R00610, EC 1.5.3.1). Catalysed by sarcosine oxidase / L-pipecolate oxidase: PIPOX (102500564).
  Glycine <=> L-Serine. 5,10-Methylenetetrahydrofolate + Glycine + H2O <=> Tetrahydrofolate + L-Serine (R00945, EC 2.1.2.1). Catalysed by glycine hydroxymethyltransferase: SHMT1 (102473644), SHMT2 (102469908).
  L-Serine => Pyruvate. L-Serine <=> Pyruvate + Ammonia (R00220, EC 4.3.1.17, 4.3.1.19). Catalysed by L-serine/L-threonine ammonia-lyase: SDSL (102488112), SDS (102488817).
  Glycine => Glyoxylate. Glycine + H2O + Oxygen <=> Glyoxylate + Ammonia + Hydrogen peroxide (R00366, EC 1.4.3.3). Catalysed by D-amino-acid oxidase: DAO (102484475).
  Glycine <=> Sarcosine. S-Adenosyl-L-methionine + Glycine <=> S-Adenosyl-L-homocysteine + Sarcosine (R00367, EC 2.1.1.20). Catalysed by glycine N-methyltransferase: GNMT (102501380).
  Glycine <=> L-2-Amino-3-oxobutanoic acid. Acetyl-CoA + Glycine <=> CoA + L-2-Amino-3-oxobutanoic acid (R00371, EC 2.3.1.29). Catalysed by glycine C-acetyltransferase: GCAT (102502803).
  Aminoacetone => Methylglyoxal. Aminoacetone + H2O + Oxygen <=> Methylglyoxal + Ammonia + Hydrogen peroxide (R02529, EC 1.4.3.21, 1.4.3.4). Catalysed by monoamine oxidase: MAOB (102479142), MAOA (102479553); primary-amine oxidase: AOC2 (102490650), 102491763, AOC3 (102491341).
  Glycine <=> Glyoxylate. Glycine + 2-Oxoglutarate <=> Glyoxylate + L-Glutamate (R00372, EC 2.6.1.44). Catalysed by alanine-glyoxylate transaminase / (R)-3-amino-2-methylpropionate-pyruvate transaminase: AGXT2 (102501713); alanine-glyoxylate transaminase / serine-glyoxylate transaminase / serine-pyruvate transaminase: AGXT (102487945).
  Glycine => 5-Aminolevulinate. Succinyl-CoA + Glycine <=> 5-Aminolevulinate + CoA + CO2 (R00830, EC 2.3.1.37). Catalysed by 5-aminolevulinate synthase: ALAS2 (102494737), ALAS1 (102501420).
  L-Threonine => 2-Oxobutanoate. L-Threonine <=> 2-Oxobutanoate + Ammonia (R00996, EC 4.3.1.19). Catalysed by L-serine/L-threonine ammonia-lyase: SDSL, SDS.
  L-Threonine => L-2-Amino-3-oxobutanoic acid. L-Threonine + NAD+ <=> L-2-Amino-3-oxobutanoic acid + NADH + H+ (R01465, EC 1.1.1.103). Catalysed by threonine 3-dehydrogenase: 102502177, 102479249.
  L-Serine <=> Hydroxypyruvate. L-Serine + Pyruvate <=> Hydroxypyruvate + L-Alanine (R00585, EC 2.6.1.51). Catalysed by alanine-glyoxylate transaminase / serine-glyoxylate transaminase / serine-pyruvate transaminase: AGXT.
  L-Serine <=> Glycine. L-Serine + Glyoxylate <=> Hydroxypyruvate + Glycine (R00588, EC 2.6.1.45). Catalysed by alanine-glyoxylate transaminase / serine-glyoxylate transaminase / serine-pyruvate transaminase: AGXT.
  L-Serine <=> D-Serine (R00589, EC 5.1.1.18). Catalysed by serine racemase: SRR (102497953).
  L-Serine => L-Cysteine. L-Serine + Hydrogen sulfide <=> L-Cysteine + H2O (R00891, EC 4.2.1.22). Catalysed by cystathionine beta-synthase: CBS.
  D-Glycerate <=> Hydroxypyruvate. D-Glycerate + NAD+ <=> Hydroxypyruvate + NADH + H+ (R01388, EC 1.1.1.81). Catalysed by glyoxylate/hydroxypyruvate reductase: GRHPR (102477381).
  D-Glycerate <=> Hydroxypyruvate. D-Glycerate + NADP+ <=> Hydroxypyruvate + NADPH + H+ (R01392, EC 1.1.1.79, 1.1.1.81). Catalysed by glyoxylate/hydroxypyruvate reductase: GRHPR.
  D-Glycerate => 2-Phospho-D-glycerate. D-Glycerate + ATP <=> 2-Phospho-D-glycerate + ADP (R08572, EC 2.7.1.165). Catalysed by glycerate 2-kinase: GLYCTK (102499777).
  2-Phospho-D-glycerate <=> 3-Phospho-D-glycerate (R01518, EC 5.4.2.11). Catalysed by 2,3-bisphosphoglycerate-dependent phosphoglycerate mutase: 102481127, PGAM1 (102483707), PGAM2 (102487406); bisphosphoglycerate/phosphoglycerate mutase: BPGM (102496494).

## Compounds on the reference map, across all species
CO2; Ammonia; Pyruvate; Glycine; Glyoxylate; L-Aspartate; L-Serine; L-Tryptophan; L-Cysteine; Tetrahydrofolate; 2-Oxobutanoate; Choline; 5,10-Methylenetetrahydrofolate; Hydroxypyruvate; L-Threonine; 3-Phospho-D-glycerate; Sarcosine; D-Glycerate; L-Homoserine; Creatine; 5-Aminolevulinate; L-Aspartate 4-semialdehyde; Methylglyoxal; Betaine aldehyde; Guanidinoacetate; 2-Phospho-D-glycerate; Betaine; D-Serine; 1,3-Diaminopropane; O-Phospho-L-serine; N,N-Dimethylglycine; O-Phospho-L-homoserine; [Protein]-S8-aminomethyldihydrolipoyllysine; Aminoacetone; Lipoylprotein; L-Cystathionine; Phosphatidylserine; Dihydrolipoylprotein; 4-Phospho-L-aspartate; (R)-1-Aminopropan-2-ol; 3-Phosphonooxypyruvate; L-2,4-Diaminobutanoate; L-2-Amino-3-oxobutanoic acid; L-Allothreonine; Ectoine; N(gamma)-Acetyldiaminobutyrate; 5-Hydroxyectoine; N(alpha)-Acetyl-L-2,4-diaminobutyrate

## Modules complete in this genome
  Serine biosynthesis, glycerate-3P => serine (M00020)
  Cysteine biosynthesis, homocysteine + serine => cysteine (M00338)
  Creatine pathway (M00047)
  Betaine biosynthesis, choline => betaine (M00555)
  Glycine cleavage system (M00621)
  Betaine metabolism, animals, betaine => glycine (M00974)

## Related pathways
  Glycolysis / Gluconeogenesis; Citrate cycle (TCA cycle); Purine metabolism; Alanine, aspartate and glutamate metabolism; Cysteine and methionine metabolism; Valine, leucine and isoleucine biosynthesis; Arginine and proline metabolism; D-Amino acid metabolism; Glycerophospholipid metabolism; Sphingolipid metabolism; Pyruvate metabolism; Glyoxylate and dicarboxylate metabolism; Propanoate metabolism; Porphyrin metabolism; Sulfur metabolism
